Malonyl-CoA biosynthesis in Sapayoa aenigma

Class: Lipid metabolism. Proteins placed by automatic annotation (unreviewed entries).

Other members. Genes: Acac (SAPAEN_R01924, A0A7K7SJJ4)
